# Bladder cancer - Rhinopithecus bieti (black snub-nosed monkey)
KEGG pathway rbb05219
Organism: Rhinopithecus bieti (black snub-nosed monkey) (Eukaryotes > Animals > Mammals > Primates)
The steps and any description are KEGG's general ones. This genome's genes are matched to them by orthology.
Class: Human Diseases > Cancer: specific types

Interactions and regulation (reference wiring, genes placed by orthology)
- Key: -> activation, -| inhibition, => induced expression, =| repressed expression, --- binding, -+- dissociation, ..> indirect effect, -/- lost interaction, ... state change.
- HRAS -> BRAF/RAF1/ARAF
- BRAF/RAF1/ARAF -> MAP2K1/MAP2K2 (phosphorylation)
- MAP2K1/MAP2K2 -> MAPK3/MAPK1 (phosphorylation)
- MAPK3/MAPK1 -> RPS6KA5 (phosphorylation)
- FGFR3 ..> HRAS/KRAS/NRAS
- HRAS/KRAS/NRAS -> BRAF/RAF1/ARAF
- RASSF1 -/- HRAS/KRAS/NRAS
- DAPK3/DAPK1/DAPK2 -/- MAPK3/MAPK1
- CDKN2A -/- MDM2/108535938 [MDM2]
- MDM2/108535938 [MDM2] -| TP53
- CDKN1A -/- the complex of CDK4 + CCND1
- the complex of CDK4 + CCND1 phosphorylates RB1
- CDKN2A -/- the complex of CDK4 + CCND1
- E2F1/E2F2/E2F3 -+- RB1
- EGF -> ERBB2; EGFR

Genes
- TYMP (108539414): thymidine phosphorylase [K00758; EC 2.4.2.4]
- MMP1 (108514074): interstitial collagenase [K01388; EC 3.4.24.7]
- MMP2 (108531264): 72 kDa type IV collagenase [K01398; EC 3.4.24.24]
- MMP9 (108533326): matrix metalloproteinase-9 [K01403; EC 3.4.24.35]
- CDK4 (108524397): cyclin-dependent kinase 4 [K02089; EC 2.7.11.22]
- HRAS (108543525): GTPase HRas isoform X1 [K02833]
- EGF (108541026): pro-epidermal growth factor isoform X1 [K04357]
- EGFR (108522039): epidermal growth factor receptor isoform X1 [K04361; EC 2.7.10.1]
- BRAF (108541537): serine/threonine-protein kinase B-raf isoform X1 [K04365; EC 2.7.11.1]
- RAF1 (108517986): RAF proto-oncogene serine/threonine-protein kinase isoform X1 [K04366; EC 2.7.11.1]
- MAP2K1 (108514672): dual specificity mitogen-activated protein kinase kinase 1 [K04368; EC 2.7.12.2]
- MAP2K2 (108512087): dual specificity mitogen-activated protein kinase kinase 2 [K04369; EC 2.7.12.2]
- MAPK3 (108523695): mitogen-activated protein kinase 3 isoform X1 [K04371; EC 2.7.11.24]
- MAPK1 (108536070): mitogen-activated protein kinase 1 [K04371; EC 2.7.11.24]
- MYC (108528761): myc proto-oncogene protein [K04377]
- RPS6KA5 (108535909): ribosomal protein S6 kinase alpha-5 isoform X1 [K04445; EC 2.7.11.1]
- TP53 (108514363): cellular tumor antigen p53 isoform X1 [K04451]
- CCND1 (108538745): G1/S-specific cyclin-D1 [K04503]
- ERBB2 (108527784): receptor tyrosine-protein kinase erbB-2 isoform X1 [K05083; EC 2.7.10.1]
- FGFR3 (108532286): LOW QUALITY PROTEIN: fibroblast growth factor receptor 3 [K05094; EC 2.7.10.1]
- VEGFA (108533452): vascular endothelial growth factor A isoform X1 [K05448]
- CDH1 (108514542): LOW QUALITY PROTEIN: cadherin-1 [K05689]
- SRC (108519844): proto-oncogene tyrosine-protein kinase Src isoform X1 [K05704; EC 2.7.10.2]
- RB1 (108530701): retinoblastoma-associated protein [K06618]
- E2F3 (108522131): transcription factor E2F3 isoform X1 [K06620]
- CDKN2A (108537054): cyclin-dependent kinase inhibitor 2A [K06621]
- CDKN1A (108528336): LOW QUALITY PROTEIN: cyclin-dependent kinase inhibitor 1 [K06625]
- MDM2 (108532254): E3 ubiquitin-protein ligase Mdm2 isoform X1 [K06643; EC 2.3.2.27]
- 108535938: LOW QUALITY PROTEIN: E3 ubiquitin-protein ligase Mdm2-like [K06643; EC 2.3.2.27]
- KRAS (108523748): GTPase KRas isoform X1 [K07827]
- NRAS (108528122): GTPase NRas [K07828]
- HBEGF (108530840): proheparin-binding EGF-like growth factor [K08523]
- DAPK3 (108512089): death-associated protein kinase 3 [K08803; EC 2.7.11.1]
- DAPK1 (108521155): death-associated protein kinase 1 [K08803; EC 2.7.11.1]
- DAPK2 (108537489): death-associated protein kinase 2 isoform X1 [K08803; EC 2.7.11.1]
- ARAF (108530908): serine/threonine-protein kinase A-Raf [K08845; EC 2.7.11.1]
- E2F2 (108538448): transcription factor E2F2 isoform X1 [K09389]
- RASSF1 (108526950): Ras association domain-containing protein 1 [K09850]
- CXCL8 (108523449): interleukin-8 [K10030]
- THBS1 (108526966): thrombospondin-1 [K16857]
- E2F1 (108533038): LOW QUALITY PROTEIN: transcription factor E2F1 [K17454]
- UPK3A (108514490): uroplakin-3a isoform X1 [K19520]
